A KEGG organism pathway
Organism: Bacillus megaterium NBRC 15308 = ATCC 14581 (Prokaryotes > Bacteria > Bacilli > Priestia)
Projected from a reference pathway through KEGG orthologs, so not all of it need apply to this organism.

Genes
- BG04_2492: D-alanine--D-alanine ligase family protein [K01921; EC 6.3.2.4]
- alr (BG04_2499): alanine racemase [K01775; EC 5.1.1.1]
- murF (BG04_2493): UDP-N-acetylmuramoyl-tripeptide--D-alanyl-D-alanine ligase family protein [K01929; EC 6.3.2.10]
- BG04_3077: mur ligase middle domain protein [K01929; EC 6.3.2.10]
- mraY (BG04_1197): phospho-N-acetylmuramoyl-pentapeptide-transferase [K01000; EC 2.7.8.13]
- murG (BG04_5556): undecaprenyldiphospho-muramoylpentapeptide beta-N-acetylglucosaminyltransferase [K02563; EC 2.4.1.227]
- BG04_2770: D-alanyl-D-alanine carboxypeptidase family protein [K07260; EC 3.4.17.14]
- BG04_371: D-alanyl-D-alanine carboxypeptidase family protein [K07260; EC 3.4.17.14]
- BG04_5425: D-alanyl-D-alanine carboxypeptidase family protein [K07260; EC 3.4.17.14]

Name of this pathway: Vancomycin resistance - Bacillus megaterium NBRC 15308 = ATCC 14581
KEGG pathway bmeg01502
Class: Human Diseases > Drug resistance: antimicrobial
